One subsystem of Minicystis-rosea (paromita98/RECONSTRUCTION-OF-GENOME-SCALE-METABOLIC-MODEL), a genome-scale metabolic model of Minicystis rosea: 3 reactions.

reaction | equation | compartment | EC | gene rule | PMID
Cysteine hydrogen-sulfide-lyase (adding HCN) | HCN + Cysteine ⇌ H+ + H2S + L-3-Cyanoalanine | cytosol | 4.4.1.9 | - | -
L-cysteine hydrogen-sulfide-lyase (adding HCN) | L-Cysteine + HCN → H+ + H2S + L-3-Cyanoalanine | cytosol | 4.4.1.9 | - | -
Cysteine hydrogen-sulfide-lyase (adding HCN) | HCN + D-Cysteine → H+ + H2S + L-3-Cyanoalanine | cytosol | 4.4.1.9 | - | -

Subsystem: cyanide detoxification I